Mafg
Organism: Rattus norvegicus (translated from human by orthology)
Identifier: Q76MX4
Protein name: Transcription factor MafG

Regulation collected from pathway and interaction resources:
Mapk3 (Mitogen-activated protein kinase 3) acts on Mafg [PhosphoSite, REACH, Sparser; PMID 25219500, 26787892, 28533659]
Crebbp acts on Mafg [HPRD, HPRD-phos; PMID 11154691]
Hoxd12 inhibits Mafg [HPRD, SIGNOR; PMID 11036080]
Prrx1 (Paired mesoderm homeobox protein 1) inhibits Mafg [HPRD, SIGNOR; PMID 11036080]
Acetylation at Lys53 by Crebbp [HPRD; PMID 11154691]
Acetylation at Lys60 by Crebbp [HPRD; PMID 11154691]
Acetylation at Lys71 by Crebbp [HPRD; PMID 11154691]
Acetylation at Lys76 by Crebbp [HPRD; PMID 11154691]
Phosphorylation at Ser124 by Mapk3 [PhosphoSite, REACH, Sparser; PMID 25219500, 28533659]
Binding partners, no direction known: A6HC66 [Lit-BM-17, SPIKE; PMID 18538669]; A6HGE1 [HPRD, SPIKE; PMID 16169070]; A6JL80 [HINT, IntAct, Lit-BM-17; PMID 20102225, 26496610, 33961781, 23661758, 19011633]; Bach2 [HINT, HuRI, IntAct; PMID 33961781, 23661758, 32296183]; Chd3 [HPRD, SPIKE; PMID 16169070]; Mafg [BioGRID, HINT, HPRD, IntAct, Lit-BM-17; PMID 9166829, 20102225, 9195958, 23661758]; Nfe2 [HINT, HPRD, SPIKE; PMID 20102225, 9150357, 9166829, 16189514]; Nfe2l1 [HINT, HPRD, IntAct, Lit-BM-17, SPIKE; PMID 20102225, 37398436, 8932385, 9150357, 9421508, 23661758, 16189514]; Nfe2l3 [HINT, IntAct; PMID 20102225, 33961781, 23661758]; Pax6 [HPRD, SPIKE; PMID 11036080, 16189514]; Vim [HPRD, SPIKE; PMID 16169070]